Organism: Gossypium darwinii. Proteins placed by automatic annotation (unreviewed entries).

Sub-pathway: L-tryptophan from chorismate
Step 4 of 5: indole-3-glycerol-phosphate synthase (EC 4.1.1.48). Genes: ES288_D11G170700v1 (A0A5D2ALI9), ES288_D07G201500v1 (A0A5D2BYJ3), ES288_A11G168800v1 (A0A5D2ELT1), ES288_A07G194500v1 (A0A5D2FX93)
  1-(2-carboxyphenylamino)-1-deoxy-D-ribulose 5-phosphate + H(+) = (1S,2R)-1-C-(indol-3-yl)glycerol 3-phosphate + CO2 + H2O [RHEA:23476]
Step 5 of 5: tryptophan synthase (EC 4.2.1.20). Genes: ES288_D13G176000v1 (A0A5D1ZZX5), ES288_D13G175900v1 (A0A5D2A2V6), ES288_D11G194100v1 (A0A5D2ALJ8), ES288_D08G237500v1 (A0A5D2BMR4), ES288_A13G165200v1 (A0A5D2E0L6), ES288_A11G190800v1 (A0A5D2ELV6), ES288_A08G220500v1 (A0A5D2FNE8), ES288_A06G180600v1 (A0A5D2G7Z5)
  (1S,2R)-1-C-(indol-3-yl)glycerol 3-phosphate + L-serine = D-glyceraldehyde 3-phosphate + L-tryptophan + H2O [RHEA:10532]

Not placed at a step:
Other members. Genes: ES288_D10G305800v1 (A0A5D2B662), ES288_D07G120900v1 (A0A5D2BZ49), ES288_D05G341300v1 (A0A5D2CRU1), ES288_D04G163100v1 (A0A5D2CY26), ES288_A10G293400v1 (A0A5D2F4C1), ES288_A07G120800v1 (A0A5D2FYB4), ES288_A05G336100v1 (A0A5D2GM65), ES288_A04G127200v1 (A0A5D2GYQ0)

Pathway: L-tryptophan biosynthesis (amino-acid biosynthesis) in Gossypium darwinii.
